A KEGG organism pathway
Organism: Hetaerina americana (American ruby spot damselfly) (Eukaryotes > Animals > Insects > other Insecta)
Projected from a reference pathway through KEGG orthologs, so not all of it need apply to this organism.

Interactions and regulation (reference wiring, genes placed by orthology)
Key: -> activation, -| inhibition, => induced expression, =| repressed expression, --- binding, -+- dissociation, ..> indirect effect, -/- lost interaction, ... state change.
139697629 [ZNF143_76] --- 139686107 [HCFC1]
[Methionine synthase]-cob(II)alamin -> 139694989 [MTRR] (binding/association)

Genes
139694989: methionine synthase reductase [K00597; EC 1.16.1.8]
139697629: zinc finger protein 143-like isoform X1 [K20828]
139686107: host cell factor 1-like isoform X1 [K14966]
139685678: peroxiredoxin 2-like [K13279; EC 1.11.1.24]
139693419: peroxiredoxin 2-like [K13279; EC 1.11.1.24]

The pathway described above: Cobalamin transport and metabolism - Hetaerina americana (American ruby spot damselfly)
KEGG pathway hamr04980
Class: Organismal Systems > Digestive system
